# Cyanoamino acid metabolism - Komagataeibacter nataicola
KEGG pathway kna00460
Organism: Komagataeibacter nataicola (Prokaryotes > Bacteria > Alphaproteobacteria > Komagataeibacter)
Derived from the reference map by orthology, which does not show that the pathway is active here.
Class: Metabolism > Metabolism of other amino acids

Reactions
  L-Asparagine => L-Aspartate. L-Asparagine + H2O <=> L-Aspartate + Ammonia (R00485, EC 3.5.1.1). Catalysed by L-asparaginase: B0W47_06220; L-asparaginase / beta-aspartyl-peptidase: B0W47_08330.
  3-Cyano-L-alanine => gamma-Glutamyl-beta-cyanoalanine. 3-Cyano-L-alanine + L-Glutamate <=> gamma-Glutamyl-beta-cyanoalanine + H2O (R03970, EC 2.3.2.2). Catalysed by gamma-glutamyltranspeptidase / glutathione hydrolase: B0W47_05325, B0W47_12425.
  3-Aminopropiononitrile => gamma-Glutamyl-beta-aminopropiononitrile. 3-Aminopropiononitrile + L-Glutamate <=> gamma-Glutamyl-beta-aminopropiononitrile + H2O (R03971, EC 2.3.2.2). Catalysed by gamma-glutamyltranspeptidase / glutathione hydrolase: B0W47_05325, B0W47_12425.
  Dhurrin => (S)-4-Hydroxymandelonitrile. Dhurrin + H2O <=> (S)-4-Hydroxymandelonitrile + beta-D-Glucose (R10035, EC 3.2.1.21). Catalysed by beta-glucosidase: B0W47_11955, B0W47_12655.
  Glycine <=> L-Serine. 5,10-Methylenetetrahydrofolate + Glycine + H2O <=> Tetrahydrofolate + L-Serine (R00945, EC 2.1.2.1). Catalysed by glycine hydroxymethyltransferase: glyA (B0W47_02465).
  Prunasin => Mandelonitrile. Prunasin + H2O <=> Mandelonitrile + D-Glucose (R02558, EC 3.2.1.21). Catalysed by beta-glucosidase: B0W47_11955, B0W47_12655.
  Amygdalin => Prunasin. Prunasin + D-Glucose <=> Amygdalin + H2O (R02985, EC 3.2.1.21). Catalysed by beta-glucosidase: B0W47_11955, B0W47_12655.
  Lotaustralin => (2R)-2-Hydroxy-2-methylbutanenitrile. Lotaustralin + H2O <=> (2R)-2-Hydroxy-2-methylbutanenitrile + beta-D-Glucose (R10039, EC 3.2.1.21). Catalysed by beta-glucosidase: B0W47_11955, B0W47_12655.
  Linamarin => Acetone cyanohydrin. Linamarin + H2O <=> Acetone cyanohydrin + beta-D-Glucose (R10040, EC 3.2.1.21). Catalysed by beta-glucosidase: B0W47_11955, B0W47_12655.
